One subsystem of EMBL GEMs Acetobacter persici TMW2 1084, a genome-scale metabolic model of Acetobacter persici TMW2 1084: 10 reactions and 5 genes.
The model file names no subsystems; reactions are grouped by the subsystem or pathway that their identifiers have in BiGG, VMH, KEGG or MetaCyc, so a group may be only a fragment of its pathway.

1. Dihydrofolate reductase
   7,8-Dihydrofolate + Nicotinamide adenine dinucleotide phosphate ⇌ Nicotinamide adenine dinucleotide phosphate - reduced + Folate  (cytosol)

2. Glycolaldehyde dehydrogenase, EC 1.2.1.21
   Glycolaldehyde + H2O + Nicotinamide adenine dinucleotide → Glycolate + 2 H+ + Nicotinamide adenine dinucleotide - reduced  (cytosol)
   Genes: WP_077930767.1

3. 2-amino-4-hydroxy-6-hydroxymethyldihydropteridine diphosphokinase
   ATP + 2 Amino 4 hydroxy 6 hydroxymethyl 7 8 dihydropteridine → AMP + H+ + 2 Amino 4 hydroxy 6 hydroxymethyl 7 8 dihydropteridine diphosphate  (cytosol)

4. Dihydropteroate synthase, EC 2.5.1.15
   4-Aminobenzoate + 2 Amino 4 hydroxy 6 hydroxymethyl 7 8 dihydropteridine diphosphate → Dihydropteroate + Diphosphate  (cytosol)

5. Methylenetetrahydrofolate dehydrogenase (NADP), EC 1.5.1.5
   5,10-Methylenetetrahydrofolate + Nicotinamide adenine dinucleotide phosphate ⇌ 5,10-Methenyltetrahydrofolate + Nicotinamide adenine dinucleotide phosphate - reduced  (cytosol)
   Genes: WP_077930551.1

6. Methenyltetrahydrofolate cyclohydrolase, EC 3.5.4.9
   H2O + 5,10-Methenyltetrahydrofolate ⇌ 10-Formyltetrahydrofolate + H+  (cytosol)
   Genes: WP_077930551.1

7. Formyltetrahydrofolate deformylase, EC 3.5.1.10
   10-Formyltetrahydrofolate + H2O → Formate + H+ + 5,6,7,8-Tetrahydrofolate  (cytosol)
   Genes: purU

8. Tetrahydrofolate aminomethyltransferase, EC 2.1.2.10
   H2O + 5,10-Methenyltetrahydrofolate → 5-Formyltetrahydrofolate + H+  (cytosol)
   Genes: WP_077931288.1

9. Aminomethyltransferase, EC 2.1.2.10
   5-Formyltetrahydrofolate + H+ → H2O + 5,10-Methenyltetrahydrofolate  (cytosol)
   Genes: WP_077930534.1

10. 5-Formyltetrahydrofolate, EC 2.1.2.5
   5-Formyltetrahydrofolate + L-Glutamate + H+ → 5,6,7,8-Tetrahydrofolate + N-Formyl-L-glutamate  (cytosol)

Genes: WP_077930534.1, purU, WP_077930767.1, WP_077930551.1, WP_077931288.1

Subsystem: Folate Metabolism